Phosphatidylethanolamine biosynthesis in Abrus precatorius

Class: Phospholipid metabolism. Proteins placed by automatic annotation (unreviewed entries).

Sub-pathway: phosphatidylethanolamine from CDP-diacylglycerol
Step 1 of 2: CDP-diacylglycerol--serine O-phosphatidyltransferase (EC 2.7.8.8). Genes: LOC113872112 (A0A8B8M9H4)
  a CDP-1,2-diacyl-sn-glycerol + L-serine = a 1,2-diacyl-sn-glycero-3-phospho-L-serine + CMP + H(+) [RHEA:16913]
Step 2 of 2: phosphatidylserine decarboxylase (EC 4.1.1.65). Genes: LOC113868431 (A0A8B8LU48), LOC113870368 (A0A8B8M279)
  a 1,2-diacyl-sn-glycero-3-phospho-L-serine + H(+) = a 1,2-diacyl-sn-glycero-3-phosphoethanolamine + CO2 [RHEA:20828]

Sub-pathway: phosphatidylethanolamine from ethanolamine
Step 2 of 3: ethanolamine-phosphate cytidylyltransferase (EC 2.7.7.14). Genes: LOC113853176 (A0A8B8K6X7), LOC113854454 (A0A8B8KBY2)
  phosphoethanolamine + CTP + H(+) = CDP-ethanolamine + diphosphate [RHEA:24592]
